A KEGG organism pathway
Organism: Thermophilibacter immobilis (Prokaryotes > Bacteria > Actinomycetota > Thermophilibacter)
The steps and any description are KEGG's general ones. This genome's genes are matched to them by orthology.
Only part of this genome's gene assignments is listed here.

[Reactions]
L-Asparagine => L-Aspartate. L-Asparagine + H2O <=> L-Aspartate + Ammonia (R00485, EC 3.5.1.1). Catalysed by L-asparaginase: INP52_08215.
Dhurrin => (S)-4-Hydroxymandelonitrile. Dhurrin + H2O <=> (S)-4-Hydroxymandelonitrile + beta-D-Glucose (R10035, EC 3.2.1.21). Catalysed by beta-glucosidase: INP52_00295, INP52_01630, INP52_01640, INP52_02850.
Glycine <=> L-Serine. 5,10-Methylenetetrahydrofolate + Glycine + H2O <=> Tetrahydrofolate + L-Serine (R00945, EC 2.1.2.1). Catalysed by glycine hydroxymethyltransferase: INP52_00615.
Prunasin => Mandelonitrile. Prunasin + H2O <=> Mandelonitrile + D-Glucose (R02558, EC 3.2.1.21). Catalysed by beta-glucosidase: INP52_00295, INP52_01630, INP52_01640, INP52_02850.
Amygdalin => Prunasin. Prunasin + D-Glucose <=> Amygdalin + H2O (R02985, EC 3.2.1.21). Catalysed by beta-glucosidase: INP52_00295, INP52_01630, INP52_01640, INP52_02850.
Lotaustralin => (2R)-2-Hydroxy-2-methylbutanenitrile. Lotaustralin + H2O <=> (2R)-2-Hydroxy-2-methylbutanenitrile + beta-D-Glucose (R10039, EC 3.2.1.21). Catalysed by beta-glucosidase: INP52_00295, INP52_01630, INP52_01640, INP52_02850.
Linamarin => Acetone cyanohydrin. Linamarin + H2O <=> Acetone cyanohydrin + beta-D-Glucose (R10040, EC 3.2.1.21). Catalysed by beta-glucosidase: INP52_00295, INP52_01630, INP52_01640, INP52_02850.

This pathway is Cyanoamino acid metabolism - Thermophilibacter immobilis.
KEGG pathway tio00460
Class: Metabolism > Metabolism of other amino acids
